Biotin metabolism in Ihubacter massiliensis
Subsystem of 1852367.3 (emmamglass/ProbioticsAndWomensHealth), a genome-scale metabolic model of Ihubacter massiliensis. It holds 5 reactions and 6 genes.
The model file names no subsystems; reactions are grouped by the subsystem or pathway that their identifiers have in BiGG, VMH, KEGG or MetaCyc, so a group may be only a fragment of its pathway.
Gene identifiers with a prefix, such as amic:Ami3637_10425, appear to be sequence matches in KEGG and can belong to other species.

reaction | equation | compartment | EC | gene rule | PMID
Biotin:CoA ligase (AMP-forming) | BIOT + ATP → Biotinyl-5-AMP + PPi | cytosol | 6.2.1.11, 6.3.4.10, 6.3.4.11 | amic:Ami3637_10425 or wci:WS105_0555 | -
Biotinyl-5'-AMP:apo-[carboxylase] ligase (AMP-forming) | Apo-[carboxylase] + Biotinyl-5-AMP ⇌ AMP + Holo-[carboxylase] + 2 H+ | cytosol | 6.3.4.10, 6.3.4.11, 6.3.4.15 | amic:Ami3637_10425 or wci:WS105_0555 | -
Pimelyl-[Acyl-Carrier Protein] Methyl Ester Hydrolase | O-[S-(6-methoxycarbonylhexanoyl)pantetheine-4'-phosphoryl]-L-serine(1-) residue + H2O ⇌ 7-Hydroxy-7-oxoheptanoyl-[acyl-carrier protein] + Methanol | cytosol | 3.1.1.85 | pgv:SL003B_3546 or fad:CDH04_04940 | -
7,8-diaminonanoate transaminase | 8-Amino-7-oxononanoate + S-Adenosyl-L-methionine ⇌ S-Adenosyl-4-methylthio-2-oxobutanoate + 7-8-Diaminononanoate | cytosol | 2.6.1.62 | dae:Dtox_4329 | -
7,8-Diaminononanoate:carbon-dioxide cyclo-ligase | 7-8-Diaminononanoate + ATP + CO2 → Dethiobiotin + ADP + Phosphate + 3 H+ | cytosol | 6.3.3.3 | dor:Desor_2672 | -